D-xylose degradation in Fusarium longipes

Class: Carbohydrate metabolism. Proteins placed by automatic annotation (unreviewed entries).

Other members. Genes: FLONG3_2041 (A0A395T5B4)
